# Multi-process regulation > phosphatidylinositol and inositol phosphate system > degradation > 5-phosphatase activities > type-IV inositol-polyphosphate 5-phosphatase

Organism: Citrus clementina
Source: MapMan bin assignment (PLAZA 5.0)

Genes assigned to this bin (1):
- LOC18040256 (type IV inositol polyphosphate 5-phosphatase 11)

Identifier: 27.5.2.4.3
Parent bin: Multi-process regulation > phosphatidylinositol and inositol phosphate system > degradation > 5-phosphatase activities
